# Carotenoid biosynthesis - Chryseobacterium fluminis
KEGG pathway cflu00906
Organism: Chryseobacterium fluminis (Prokaryotes > Bacteria > Bacteroidota > Chryseobacterium)
Derived from the reference map by orthology, which does not show that the pathway is active here.
Class: Metabolism > Metabolism of terpenoids and polyketides

Lycopene biosynthesis, geranylgeranyl-PP => lycopene (module M00097, complete in this genome):
(1) Geranylgeranyl diphosphate => Prephytoene diphosphate. 2 Geranylgeranyl diphosphate <=> Diphosphate + Prephytoene diphosphate (R02065, EC 2.5.1.32). Catalysed by 15-cis-phytoene synthase: ODZ84_06670.
(2) Prephytoene diphosphate => 15-cis-Phytoene. Prephytoene diphosphate <=> Diphosphate + 15-cis-Phytoene (R04218, EC 2.5.1.32). Catalysed by 15-cis-phytoene synthase: ODZ84_06670.
(3) 15-cis-Phytoene => 15,9'-dicis-Phytofluene. Reaction R09653. No gene is listed for this step.
(4) 15,9'-dicis-Phytofluene => 9,15,9'-tricis-zeta-Carotene. Reaction R09654. No gene is listed for this step.
(5) 9,15,9'-tricis-zeta-Carotene => 9,9'-dicis-zeta-Carotene. Reaction R09655. No gene is listed for this step.
(6) 9,9'-dicis-zeta-Carotene => 7,9,9'-tricis-Neurosporene. Reaction R09656. No gene is listed for this step.
(7) 7,9,9'-tricis-Neurosporene => 7,9,7',9'-tetracis-Lycopene. Reaction R09658. No gene is listed for this step.
(8) 7,9,7',9'-tetracis-Lycopene => Lycopene. Reaction R07512. No gene is listed for this step.
(9) From the product of step 2: 15-cis-Phytoene => all-trans-Phytofluene. 15-cis-Phytoene + Acceptor <=> all-trans-Phytofluene + Reduced acceptor (R09692, EC 1.3.99.28, 1.3.99.29, 1.3.99.31). Catalysed by phytoene desaturase: ODZ84_06675.
(10) all-trans-Phytofluene => all-trans-zeta-Carotene. all-trans-Phytofluene + Acceptor <=> all-trans-zeta-Carotene + Reduced acceptor (R04787, EC 1.3.99.28, 1.3.99.29, 1.3.99.31). Catalysed by phytoene desaturase: ODZ84_06675.
(11) all-trans-zeta-Carotene => all-trans-Neurosporene. all-trans-zeta-Carotene + Reduced acceptor + Oxygen <=> all-trans-Neurosporene + 2 H2O + Acceptor (R04798, EC 1.3.99.26, 1.3.99.28, 1.3.99.31). Catalysed by phytoene desaturase: ODZ84_06675.
(12) all-trans-Neurosporene => Lycopene. all-trans-Neurosporene + Reduced acceptor + Oxygen <=> Lycopene + Acceptor + 2 H2O (R04800, EC 1.3.99.26, 1.3.99.31). Catalysed by phytoene desaturase: ODZ84_06675.

Zeaxanthin biosynthesis, lycopene => beta-carotene => zeaxanthin (module M01045, partly present):
(1) Lycopene => gamma-Carotene. Reaction R05341. No gene is listed for this step.
(2) gamma-Carotene => beta-Carotene. Reaction R03824. No gene is listed for this step.
(3) beta-Carotene => beta-Cryptoxanthin. beta-Carotene + 2 Reduced ferredoxin + H+ + Oxygen <=> beta-Cryptoxanthin + 2 Oxidized ferredoxin + H2O (R07558, EC 1.14.15.24). Catalysed by beta-carotene 3-hydroxylase: ODZ84_06660.
(4) beta-Cryptoxanthin => Zeaxanthin. beta-Cryptoxanthin + 2 Reduced ferredoxin + H+ + Oxygen <=> Zeaxanthin + 2 Oxidized ferredoxin + H2O (R07559, EC 1.14.15.24). Catalysed by beta-carotene 3-hydroxylase: ODZ84_06660.

Further reactions:
- alpha-Carotene => Zeinoxanthin. alpha-Carotene + 2 Reduced ferredoxin + H+ + Oxygen <=> Zeinoxanthin + 2 Oxidized ferredoxin + H2O (R07530, EC 1.14.15.24). Catalysed by beta-carotene 3-hydroxylase: ODZ84_06660.
- Canthaxanthin => Phoenicoxanthin. Canthaxanthin + 2 Reduced ferredoxin + H+ + Oxygen <=> Phoenicoxanthin + 2 Oxidized ferredoxin + H2O (R07568, EC 1.14.15.24). Catalysed by beta-carotene 3-hydroxylase: ODZ84_06660.
- Phoenicoxanthin => Astaxanthin. Phoenicoxanthin + 2 Reduced ferredoxin + H+ + Oxygen <=> Astaxanthin + 2 Oxidized ferredoxin + H2O (R07572, EC 1.14.15.24). Catalysed by beta-carotene 3-hydroxylase: ODZ84_06660.
- Prephytoene diphosphate => 15-cis-Phytoene. Prephytoene diphosphate <=> all-trans-Phytoene + Diphosphate (R07270, EC 2.5.1.32). Catalysed by 15-cis-phytoene synthase: ODZ84_06670.
- alpha-Cryptoxanthin => Lutein. alpha-Cryptoxanthin + 2 Reduced ferredoxin + H+ + Oxygen <=> Lutein + 2 Oxidized ferredoxin + H2O (R07851, EC 1.14.15.24). Catalysed by beta-carotene 3-hydroxylase: ODZ84_06660.
- Echinenone => 3'-Hydroxyechinenone. Echinenone + 2 Reduced ferredoxin + H+ + Oxygen <=> 3'-Hydroxyechinenone + 2 Oxidized ferredoxin + H2O (R07561, EC 1.14.15.24). Catalysed by beta-carotene 3-hydroxylase: ODZ84_06660.
- 3'-Hydroxyechinenone => Adonixanthin. 3'-Hydroxyechinenone + 2 Reduced ferredoxin + H+ + Oxygen <=> Adonixanthin + 2 Oxidized ferredoxin + H2O (R07569, EC 1.14.15.24). Catalysed by beta-carotene 3-hydroxylase: ODZ84_06660.
- Echinenone => 3-Hydroxyechinenone. Echinenone + 2 Reduced ferredoxin + H+ + Oxygen <=> 3-Hydroxyechinenone + 2 Oxidized ferredoxin + H2O (R07562, EC 1.14.15.24). Catalysed by beta-carotene 3-hydroxylase: ODZ84_06660.
- 3-Hydroxyechinenone => Adonixanthin. 3-Hydroxyechinenone + 2 Reduced ferredoxin + H+ + Oxygen <=> Adonixanthin + 2 Oxidized ferredoxin + H2O (R07570, EC 1.14.15.24). Catalysed by beta-carotene 3-hydroxylase: ODZ84_06660.

Modules complete in this genome:
- Lycopene biosynthesis, geranylgeranyl-PP => lycopene (M00097)
